Fatty acid oxidation in Fusobacterium nucleatum subsp animalis ATCC 51191
Subsystem of AGORA2 Fusobacterium nucleatum subsp animalis ATCC 51191, a genome-scale metabolic model of Fusobacterium nucleatum subsp animalis ATCC 51191, version 2.01. It holds 9 reactions and 7 genes.

reaction | equation | compartment | EC | gene rule | PMID
acetyl-CoA C-acyltransferase (butanoyl-CoA) (r) | Acetyl-CoA + Butanoyl-CoA ⇌ 3-Oxohexanoyl-CoA + CoA | cytosol | 2.3.1.16 | Fusobacterium_nucleatum_subsp_animalis_ATCC_51191.fna.RAST.CDS.1094 or Fusobacterium_nucleatum_subsp_animalis_ATCC_51191.fna.RAST.CDS.1094 | -
acetyl-CoA C-acyltransferase (hexanoyl-CoA) (r) | Acetyl-CoA + Hexanoyl-CoA (n-C6:0CoA) ⇌ 3-Oxooctanoyl-CoA + CoA | cytosol | 2.3.1.16 | Fusobacterium_nucleatum_subsp_animalis_ATCC_51191.fna.RAST.CDS.1094 | -
acetyl-CoA C-acyltransferase (octanoyl-CoA) (r) | Acetyl-CoA + Octanoyl-CoA (n-C8:0CoA) ⇌ 3-Oxodecanoyl-CoA + CoA | cytosol | 2.3.1.16 | Fusobacterium_nucleatum_subsp_animalis_ATCC_51191.fna.RAST.CDS.1094 | -
acetyl-CoA C-acyltransferase (decanoyl-CoA) (r) | Acetyl-CoA + Decanoyl-CoA (n-C10:0CoA) ⇌ 3-Oxododecanoyl-CoA + CoA | cytosol | 2.3.1.16 | Fusobacterium_nucleatum_subsp_animalis_ATCC_51191.fna.RAST.CDS.1094 | -
acetyl-CoA C-acyltransferase (dodecanoyl-CoA) (r) | Acetyl-CoA + Dodecanoyl-CoA (n-C12:0CoA) ⇌ 3-Oxotetradecanoyl-CoA + CoA | cytosol | 2.3.1.16 | Fusobacterium_nucleatum_subsp_animalis_ATCC_51191.fna.RAST.CDS.1094 | -
acetyl-CoA C-acyltransferase (tetradecanoyl-CoA) (r) | Acetyl-CoA + Tetradecanoyl-CoA (n-C14:0CoA) ⇌ 3-oxopalmitoyl-CoA(4-) + CoA | cytosol | 2.3.1.16 | Fusobacterium_nucleatum_subsp_animalis_ATCC_51191.fna.RAST.CDS.1094 | -
Acetyl Coenzyme A Carboxylase | Acetyl-CoA + ATP + Bicarbonate → ADP + H+ + Malonyl-CoA + phosphate | cytosol | 6.4.1.2 | Fusobacterium_nucleatum_subsp_animalis_ATCC_51191.fna.RAST.CDS.1680 | -
Malonyl Coenzyme A-Acp Transacylase | acyl carrier protein + Malonyl-CoA ⇌ CoA + Malonyl-[acyl-carrier protein] | cytosol | 2.3.1.85 | Fusobacterium_nucleatum_subsp_animalis_ATCC_51191.fna.RAST.CDS.1603 | -
Acetyl Coenzyme A Acp Transacylase | acyl carrier protein + Acetyl-CoA ⇌ Acetyl-ACP + CoA | cytosol | 2.3.1.38 | (Fusobacterium_nucleatum_subsp_animalis_ATCC_51191.fna.RAST.CDS.1604 or Fusobacterium_nucleatum_subsp_animalis_ATCC_51191.fna.RAST.CDS.2830) and (Fusobacterium_nucleatum_subsp_animalis_ATCC_51191.fna.RAST.CDS.1599 or Fusobacterium_nucleatum_subsp_animalis_ATCC_51191.fna.RAST.CDS.1600) | -